KBase model GCF_000219045.1: Histidine metabolism
Organism: Francisella salina
10 reactions and 8 genes.
The model file names no subsystems; reactions are grouped by the subsystem or pathway that their identifiers have in BiGG, VMH, KEGG or MetaCyc, so a group may be only a fragment of its pathway.

1. 5-Amino-2-oxopentanoate:2-oxoglutarate aminotransferase, EC 2.6.1.9
   2-Oxoglutarate + L-histidinol-phosphate ⇌ L-Glutamate + imidazole acetol-phosphate  (cytosol)
   Genes: F7308_RS05895
   KEGG R03243

2. 1-(5-phospho-D-ribosyl)-ATP:diphosphate phospho-alpha-D-ribosyl-transferase, EC 2.4.2.17
   ATP + PRPP → PPi + H+ + Phosphoribosyl-ATP  (cytosol)
   Genes: F7308_RS05885
   KEGG R01071

3. Phosphoribosyl-ATP pyrophosphohydrolase, EC 3.6.1.31
   H2O + Phosphoribosyl-ATP → PPi + 2 H+ + Phosphoribosyl-AMP  (cytosol)
   Genes: F7308_RS05920
   KEGG R04035

4. 1-(5-phospho-D-ribosyl)-AMP 1,6-hydrolase, EC 3.5.4.19
   H2O + Phosphoribosyl-AMP ⇌ phosphoribosylformiminoaicar-phosphate  (cytosol)
   Genes: F7308_RS05920
   KEGG R04037

5. N-(5'-Phospho-D-ribosylformimino)-5-amino-1- (5''-phospho-D-ribosyl)-4-imidazolecarboxamide ketol-isomerase, EC 5.3.1.16
   H+ + phosphoribosylformiminoaicar-phosphate ⇌ phosphoribulosylformimino-AICAR-phosphate  (cytosol)
   Genes: F7308_RS05910
   KEGG R04640

6. Imidazole-glycerol-3-phosphate synthase, EC 2.4.2.-, 4.1.3.-, 4.3.2.10
   L-Glutamine + phosphoribulosylformimino-AICAR-phosphate → L-Glutamate + 2 H+ + D-erythro-imidazol-glycerol-phosphate + AICAR  (cytosol)
   Genes: F7308_RS05905 and F7308_RS05915
   KEGG R04558

7. D-erythro-1-(Imidazol-4-yl)glycerol 3-phosphate hydro-lyase, EC 4.2.1.19
   D-erythro-imidazol-glycerol-phosphate → H2O + imidazole acetol-phosphate  (cytosol)
   Genes: F7308_RS05900
   KEGG R03457

8. L-Histidinol-phosphate phosphohydrolase, EC 3.1.3.15
   H2O + L-histidinol-phosphate → Phosphate + L-Histidinol  (cytosol)
   Genes: F7308_RS05900
   KEGG R03013

9. L-Histidinol:NAD+ oxidoreductase, EC 1.1.1.23
   NAD + L-Histidinol ⇌ NADH + H+ + L-Histidinal  (cytosol)
   Genes: F7308_RS05890
   KEGG R03012

10. L-Histidinal:NAD+ oxidoreductase, EC 1.1.1.23
   H2O + NAD + L-Histidinal → NADH + 2 H+ + L-Histidine  (cytosol)
   Genes: F7308_RS05890
   KEGG R01163